One subsystem of EMBL GEMs Planomicrobium flavidum S5 TSA 19, a genome-scale metabolic model of Planomicrobium flavidum S5 TSA 19: 3 reactions and 2 genes.
The model file names no subsystems; reactions are grouped by the subsystem or pathway that their identifiers have in BiGG, VMH, KEGG or MetaCyc, so a group may be only a fragment of its pathway.

- 2 Undecaprenyl-diphospho-N-acetylmuramoyl-(N-acetylglucosamine)-L-ala-D-glu-meso-2,6-diaminopimeloyl-D-ala-D-ala [cytosol] → 2 H+ [cytosol] + 2 Undecaprenyl diphosphate [cytosol] + Two linked disacharide pentapeptide murein units (uncrosslinked, middle of chain) [periplasm]. Murein polymerizing transglycosylase, encoded by WP_088005774.1 or WP_088006545.1.
- H2O + Two linked disacharide pentapeptide murein units (uncrosslinked, middle of chain) → D-Alanyl-D-alanine + Two linked disacharide pentapeptide and tripeptide murein units (uncrosslinked, middle of chain) in the periplasm. Murein L,D-carboxypeptidase (murein5p5p) (periplasm) (EC 3.4.17.13), no gene assigned.
- H2O + Two linked disacharide pentapeptide and tripeptide murein units (uncrosslinked, middle of chain) → D-Alanine + Two linked disacharide tetrapeptide and tripeptide murein units (uncrosslinked, middle of chain) in the periplasm. Murein D,D-carboxypeptidase (murein5p3p) (periplasm) (EC 3.4.16.4), no gene assigned.

Genes: WP_088005774.1, WP_088006545.1

Subsystem: Murein Biosynthesis